L-serine biosynthesis in Leptospira fletcheri

Class: Amino-acid biosynthesis. Proteins placed by automatic annotation (unreviewed entries).

Sub-pathway: L-serine from 3-phospho-D-glycerate
Step 1 of 3: phosphoglycerate dehydrogenase (EC 1.1.1.95); 2-oxoglutarate reductase (EC 1.1.1.399). Genes: EHO60_00825 (A0A4R9GJU2)
  (2R)-3-phosphoglycerate + NAD(+) = 3-phosphooxypyruvate + NADH + H(+) [RHEA:12641]
  (R)-2-hydroxyglutarate + NAD(+) = 2-oxoglutarate + NADH + H(+) [RHEA:49612]
Step 2 of 3: phosphoserine transaminase (EC 2.6.1.52). Genes: serC (EHO60_06490, A0A4R9GGV2)
  O-phospho-L-serine + 2-oxoglutarate = 3-phosphooxypyruvate + L-glutamate [RHEA:14329]
  4-(phosphooxy)-L-threonine + 2-oxoglutarate = (R)-3-hydroxy-2-oxo-4-phosphooxybutanoate + L-glutamate [RHEA:16573]
Step 3 of 3: phosphoserine phosphatase (EC 3.1.3.3). Genes: serB (EHO60_00305, A0A4R9GL25)
  O-phospho-D-serine + H2O = D-serine + phosphate [RHEA:24873]
  O-phospho-L-serine + H2O = L-serine + phosphate [RHEA:21208]
